# Glycolysis / Gluconeogenesis - Kiritimatiella glycovorans
KEGG pathway vbl00010
Organism: Kiritimatiella glycovorans (Prokaryotes > Bacteria > Kiritimatiellota > Kiritimatiella)
Genes are placed on KEGG's reference pathway by orthology. The organism may not use every step.
Class: Metabolism > Carbohydrate metabolism

Glycolysis is the process of converting glucose into pyruvate and generating small amounts of ATP (energy) and NADH (reducing power). It is a central pathway that produces important precursor metabolites: six-carbon compounds of glucose-6P and fructose-6P and three-carbon compounds of glycerone-P, glyceraldehyde-3P, glycerate-3P, phosphoenolpyruvate, and pyruvate. Acetyl-CoA, another important precursor metabolite, is produced by oxidative decarboxylation of pyruvate. When the enzyme genes of this pathway are examined in completely sequenced genomes, the reaction steps of three-carbon compounds from glycerone-P to pyruvate form a conserved core module, which is found in almost all organisms and which sometimes contains operon structures in bacterial genomes. Gluconeogenesis is a synthesis pathway of glucose from noncarbohydrate precursors. It is essentially a reversal of glycolysis with minor variations of alternative paths.

[Pyruvate oxidation, pyruvate => acetyl-CoA (module M00307, complete in this genome)]
1) Pyruvate + Thiamin diphosphate => 2-(alpha-Hydroxyethyl)thiamine diphosphate. Pyruvate + Thiamin diphosphate <=> 2-(alpha-Hydroxyethyl)thiamine diphosphate + CO2 (R00014, EC 1.2.4.1). Catalysed by pyruvate dehydrogenase E1 component: aceE (L21SP4_02203).
2) 2-(alpha-Hydroxyethyl)thiamine diphosphate + Enzyme N6-(lipoyl)lysine <=> [Dihydrolipoyllysine-residue acetyltransferase] S-acetyldihydrolipoyllysine + Thiamin diphosphate (R03270, EC 1.2.4.1). Catalysed by pyruvate dehydrogenase E1 component: aceE.
3) [Dihydrolipoyllysine-residue acetyltransferase] S-acetyldihydrolipoyllysine <=> Acetyl-CoA + Enzyme N6-(dihydrolipoyl)lysine. Acetyl-CoA + Enzyme N6-(dihydrolipoyl)lysine <=> CoA + [Dihydrolipoyllysine-residue acetyltransferase] S-acetyldihydrolipoyllysine (R02569, EC 2.3.1.12). Catalysed by pyruvate dehydrogenase E2 component (dihydrolipoyllysine-residue acetyltransferase): pdhC_2 (L21SP4_01433), aceF (L21SP4_02204).
  Alternative to steps 1-3: Pyruvate => Acetyl-CoA. Pyruvate + CoA + NAD+ <=> Acetyl-CoA + CO2 + NADH + H+ (R00209, EC 1.2.1.104). Catalysed by pyruvate dehydrogenase E1 component: aceE; dihydrolipoyl dehydrogenase: pdhD (L21SP4_01434); pyruvate dehydrogenase E2 component (dihydrolipoyllysine-residue acetyltransferase): pdhC_2, aceF. Alternatively: 2 Reduced ferredoxin + Acetyl-CoA + CO2 + 2 H+ <=> 2 Oxidized ferredoxin + Pyruvate + CoA (R01196, EC 1.2.7.1). Catalysed by pyruvate-ferredoxin/flavodoxin oxidoreductase: nifJ (L21SP4_00338). Alternatively: Pyruvate + CoA + Oxidized flavodoxin <=> Acetyl-CoA + CO2 + Reduced flavodoxin (R10866, EC 1.2.8.1). Catalysed by pyruvate-ferredoxin/flavodoxin oxidoreductase: nifJ.
4) Enzyme N6-(dihydrolipoyl)lysine <=> Enzyme N6-(lipoyl)lysine. Enzyme N6-(dihydrolipoyl)lysine + NAD+ <=> Enzyme N6-(lipoyl)lysine + NADH + H+ (R07618, EC 1.8.1.4). Catalysed by dihydrolipoyl dehydrogenase: pdhD.

[Glycolysis (Embden-Meyerhof pathway), glucose => pyruvate (module M00001, partly present)]
1) alpha-D-Glucose => alpha-D-Glucose 6-phosphate. ATP + alpha-D-Glucose <=> ADP + alpha-D-Glucose 6-phosphate (R01786, EC 2.7.1.2). Catalysed by glucokinase: L21SP4_00296, L21SP4_02182.
2) alpha-D-Glucose 6-phosphate <=> D-Fructose 6-phosphate (R13199, EC 5.3.1.9). Catalysed by glucose-6-phosphate isomerase: pgi (L21SP4_00854).
3) D-Fructose 6-phosphate => D-Fructose 1,6-bisphosphate. ATP + D-Fructose 6-phosphate <=> ADP + D-Fructose 1,6-bisphosphate (R00756, EC 2.7.1.11). Catalysed by 6-phosphofructokinase 1: pfp_1 (L21SP4_00130); ATP-dependent phosphofructokinase / diphosphate-dependent phosphofructokinase: pfkA1 (L21SP4_01271), pfp_2 (L21SP4_01747).
4) D-Fructose 1,6-bisphosphate <=> Glycerone phosphate + D-Glyceraldehyde 3-phosphate (R01068, EC 4.1.2.13). Catalysed by fructose-bisphosphate aldolase, class II: fba (L21SP4_00013), fbaA (L21SP4_01239); fructose-bisphosphate aldolase, class I: fbaB (L21SP4_00875).
5) Glycerone phosphate <=> D-Glyceraldehyde 3-phosphate. D-Glyceraldehyde 3-phosphate <=> Glycerone phosphate (R01015, EC 5.3.1.1). Catalysed by triosephosphate isomerase (TIM): L21SP4_00391, L21SP4_00559.
6) D-Glyceraldehyde 3-phosphate <=> 3-Phospho-D-glyceroyl phosphate. D-Glyceraldehyde 3-phosphate + Orthophosphate + NAD+ <=> 3-Phospho-D-glyceroyl phosphate + NADH + H+ (R01061, EC 1.2.1.12). Catalysed by glyceraldehyde 3-phosphate dehydrogenase (phosphorylating): gap (L21SP4_00485).
7) 3-Phospho-D-glyceroyl phosphate <=> 3-Phospho-D-glycerate. ATP + 3-Phospho-D-glycerate <=> ADP + 3-Phospho-D-glyceroyl phosphate (R01512, EC 2.7.2.3). Catalysed by phosphoglycerate kinase: pgk_tpi_1 (L21SP4_00558).
8) 3-Phospho-D-glycerate <=> 2-Phospho-D-glycerate. 2-Phospho-D-glycerate <=> 3-Phospho-D-glycerate (R01518, EC 5.4.2.11, 5.4.2.12). Catalysed by 2,3-bisphosphoglycerate-dependent phosphoglycerate mutase: gpmA (L21SP4_01985); 2,3-bisphosphoglycerate-independent phosphoglycerate mutase: gpmI (L21SP4_00597); 2,3-bisphosphoglycerate-independent phosphoglycerate mutase: L21SP4_01383, L21SP4_01443.
9) 2-Phospho-D-glycerate <=> Phosphoenolpyruvate. 2-Phospho-D-glycerate <=> Phosphoenolpyruvate + H2O (R00658, EC 4.2.1.11). Catalysed by enolase 1/2/3: eno (L21SP4_02068).
10) Phosphoenolpyruvate => Pyruvate. Reaction R00200. No gene is listed for this step.

[Gluconeogenesis, oxaloacetate => fructose-6P (module M00003, partly present)]
1) Oxaloacetate => Phosphoenolpyruvate. GTP + Oxaloacetate <=> GDP + Phosphoenolpyruvate + CO2 (R00431, EC 4.1.1.32). Catalysed by phosphoenolpyruvate carboxykinase (GTP): pckG (L21SP4_01519). Alternatively: ITP + Oxaloacetate <=> IDP + Phosphoenolpyruvate + CO2 (R00726, EC 4.1.1.32). Catalysed by phosphoenolpyruvate carboxykinase (GTP): pckG.
2) Phosphoenolpyruvate <=> 2-Phospho-D-glycerate. Reaction R00658 (eno), as in step 9 of module M00001.
3) 2-Phospho-D-glycerate <=> 3-Phospho-D-glycerate. Reaction R01518 (gpmA, gpmI, L21SP4_01383, L21SP4_01443), as in step 8 of module M00001.
4) 3-Phospho-D-glycerate <=> 3-Phospho-D-glyceroyl phosphate. Reaction R01512 (pgk_tpi_1), as in step 7 of module M00001.
5) 3-Phospho-D-glyceroyl phosphate <=> D-Glyceraldehyde 3-phosphate. Reaction R01061 (gap), as in step 6 of module M00001.
6) D-Glyceraldehyde 3-phosphate <=> Glycerone phosphate. Reaction R01015 (L21SP4_00391, L21SP4_00559), as in step 5 of module M00001.
7) Glycerone phosphate + D-Glyceraldehyde 3-phosphate <=> D-Fructose 1,6-bisphosphate. Reaction R01068 (fba, fbaA, fbaB), as in step 4 of module M00001.
8) D-Fructose 1,6-bisphosphate => D-Fructose 6-phosphate. Reaction R00762. No gene is listed for this step.

[Further reactions]
  alpha-D-Glucose <=> beta-D-Glucose (R01602, EC 5.1.3.3). Catalysed by aldose 1-epimerase: mro (L21SP4_00242).
  beta-D-Glucose => beta-D-Glucose 6-phosphate. ATP + beta-D-Glucose <=> ADP + beta-D-Glucose 6-phosphate (R01600, EC 2.7.1.2). Catalysed by glucokinase: L21SP4_00296, L21SP4_02182.
  alpha-D-Glucose 6-phosphate <=> beta-D-Glucose 6-phosphate (R02739, EC 5.3.1.9). Catalysed by glucose-6-phosphate isomerase: pgi.
  alpha-D-Glucose 6-phosphate <=> beta-D-Fructose 6-phosphate (R02740, EC 5.3.1.9). Catalysed by glucose-6-phosphate isomerase: pgi.
  D-Fructose 6-phosphate <=> D-Fructose 1,6-bisphosphate. Diphosphate + D-Fructose 6-phosphate <=> Orthophosphate + D-Fructose 1,6-bisphosphate (R00764, EC 2.7.1.90). Catalysed by ATP-dependent phosphofructokinase / diphosphate-dependent phosphofructokinase: pfkA1, pfp_2.
  Pyruvate <=> Phosphoenolpyruvate. ATP + Pyruvate + H2O <=> AMP + Phosphoenolpyruvate + Orthophosphate (R00199, EC 2.7.9.2). Catalysed by pyruvate, water dikinase: L21SP4_01148.
  Pyruvate <=> Phosphoenolpyruvate. ATP + Pyruvate + Orthophosphate <=> AMP + Phosphoenolpyruvate + Diphosphate (R00206, EC 2.7.9.1). Catalysed by pyruvate, orthophosphate dikinase: ppdK (L21SP4_01945).
  Ethanol <=> Acetaldehyde. Ethanol + NAD+ <=> Acetaldehyde + NADH + H+ (R00754, EC 1.1.1.1). Catalysed by acetaldehyde dehydrogenase / alcohol dehydrogenase: adhE (L21SP4_02481).
  D-Glucose 1-phosphate => alpha-D-Glucose. D-Glucose 1-phosphate + H2O <=> alpha-D-Glucose + Orthophosphate (R00947, EC 3.1.3.10). Catalysed by glucose-1-phosphatase: yihX (L21SP4_02269).

[Compounds on the reference map, across all species]
Pyruvate; Acetyl-CoA; D-Glucose; Acetate; Oxaloacetate; Thiamin diphosphate; Phosphoenolpyruvate; Acetaldehyde; D-Fructose 6-phosphate; D-Glucose 1-phosphate; Glycerone phosphate; D-Glyceraldehyde 3-phosphate; (S)-Lactate; 3-Phospho-D-glycerate; beta-D-Glucose; 3-Phospho-D-glyceroyl phosphate; alpha-D-Glucose; D-Fructose 1,6-bisphosphate; Ethanol; 2-Phospho-D-glycerate; alpha-D-Glucose 6-phosphate; 2,3-Bisphospho-D-glycerate; beta-D-Glucose 6-phosphate; Salicin; 2-(alpha-Hydroxyethyl)thiamine diphosphate; Arbutin; Arbutin 6-phosphate; Salicin 6-phosphate; Enzyme N6-(lipoyl)lysine; Enzyme N6-(dihydrolipoyl)lysine; [Dihydrolipoyllysine-residue acetyltransferase] S-acetyldihydrolipoyllysine

[Modules complete in this genome]
  Pyruvate oxidation, pyruvate => acetyl-CoA (M00307)

[Related pathways]
  Citrate cycle (TCA cycle); Pentose phosphate pathway; Starch and sucrose metabolism; Pyruvate metabolism; Propanoate metabolism; Carbon fixation by Calvin cycle
